Burkholderia gladioli KACC 18963
================================

Carbohydrate-active enzymes of this genome, by CAZy family (locus or protein name [GenBank protein]).
Taxonomy ID: 28095
Lineage: cellular organisms; Bacteria; Pseudomonadati; Pseudomonadota; Betaproteobacteria; Burkholderiales; Burkholderiaceae; Burkholderia
Glycoside Hydrolases (GH) in 74 proteins; GlycosylTransferases (GT) in 76 proteins; Polysaccharide Lyases (PL) in 3 proteins; Carbohydrate Esterases (CE) in 6 proteins; Auxiliary Activitys (AA) in 1 proteins; Carbohydrate-Binding Modules (CBM) in 18 proteins

GH2
  GE569_27085 [WWE85155.1]
GH2+CBM32+CBM32+CBM32+GH64
  GE569_00905 [WWE80179.1]
GH3
  GE569_16265 (NagZ) [WWE82949.1]
  GE569_27905 [WWE85301.1]
GH5
  GE569_24805 [WWE84730.1]
GH8
  GE569_26645 (BcsZ) [WWE85072.1]
GH12
  GE569_31625 [WWE85983.1]
GH13
  GE569_20540 (TreS) [WWE83949.1]
  GE569_20565 (TreY) [WWE83954.1]
  GE569_20555 (TreZ) [WWE83952.1]
GH15
  GE569_05960 [WWE81112.1]
GH18
  GE569_21745 [WWE84169.1]
  GE569_33230 [WWE86279.1]
GH18+CBM73+CBM5
  GE569_35930 [WWE86779.1]
GH19
  GE569_05620 [WWE81048.1]
GH20
  GE569_17465 [WWE83161.1]
  GE569_22375 (fragment) [WWE84287.1]
GH23
  GE569_06750 [WWE81255.1]
  GE569_20985 [WWE84031.1]
  GE569_02450 [WWE80461.1]
  GE569_35920 [WWE86778.1]
  GE569_25355 [WWE86882.1]
  GE569_17310 [WWE83137.1]
GH23+CBM50+CBM50
  GE569_15030 [WWE82725.1]
GH24
  GE569_17030 [WWE83087.1]
GH27+CBM13
  GE569_10800 [WWE81985.1]
GH27+CBM35+CBM35
  GE569_29260 [WWE85548.1]
GH28
  GE569_10655 [WWE81959.1]
  GE569_10660 [WWE81960.1]
GH35
  GE569_10765 [WWE83738.1]
GH37
  GE569_29685 (TreA) [WWE85623.1]
GH39
  GE569_13470 [WWE82467.1]
GH42
  GE569_22155 [WWE84244.1]
GH54
  GE569_10275 [WWE81890.1]
GH55
  GE569_24850 [WWE84739.1]
GH64
  GE569_33360 [WWE86303.1]
GH73
  GE569_02525 (FlgJ) [WWE80475.1]
  GE569_20485 [WWE83940.1]
  GE569_12435 [WWE82279.1]
GH73+CBM50
  GE569_20190 [WWE83891.1]
GH77
  GE569_20560 (MalQ) [WWE83953.1]
GH87
  GE569_32285 (fragment) [WWE86102.1]
GH92
  GE569_27910 [WWE85302.1]
  GE569_27090 [WWE85156.1]
  GE569_28200 [WWE85355.1]
GH93
  GE569_36960 [WWE87153.1]
GH95
  GE569_25430 [WWE84845.1]
GH102
  GE569_19135 [WWE83466.1]
GH103
  GE569_16695 (MltB) [WWE83028.1]
GH108
  GE569_07515 [WWE81395.1]
  GE569_11790 [WWE82159.1]
GH114
  GE569_24845 [WWE84738.1]
GH135
  GE569_22895 [WWE84381.1]
GH166+CE21
  GE569_33730 [WWE86979.1]
GH176
  GE569_29595 [WWE85606.1]
GH195+CBM92
  GE569_23175 [WWE84428.1]
GHnc
  GE569_37260 [WWE87201.1]
  GE569_17255 [WWE83126.1]
  GE569_37250 [WWE87199.1]
  GE569_01510 [WWE83630.1]
  GE569_36150 [WWE86820.1]
  GE569_00545 [WWE80116.1]
  GE569_09300 (MltG) [WWE81709.1]
GHnc+GH13
  GE569_20535 [WWE83948.1]
GT1
  GE569_21780 [WWE84174.1]
GT2
  GE569_25775 [WWE84909.1]
  GE569_31130 [WWE85895.1]
  GE569_15535 [WWE83798.1]
  GE569_21770 [WWE84173.1]
  GE569_17590 [WWE83184.1]
  GE569_25110 [WWE84784.1]
  GE569_28550 [WWE85418.1]
  GE569_19285 [WWE83495.1]
  GE569_13380 [WWE82450.1]
  GE569_25780 [WWE84910.1]
  GE569_17580 [WWE83182.1]
  GE569_26130 [WWE84975.1]
  GE569_09475 [WWE81742.1]
  GE569_26655 (BcsA) [WWE85074.1]
  GE569_17595 [WWE83185.1]
  GE569_13395 [WWE82453.1]
  GE569_17545 [WWE83177.1]
  GE569_06030 [WWE81125.1]
  GE569_06025 [WWE81124.1]
  GE569_30485 [WWE85774.1]
GT2+GT2
  GE569_17585 [WWE83183.1]
GT4
  GE569_21590 [WWE84142.1]
  GE569_13455 [WWE82464.1]
  GE569_00725 [WWE80150.1]
  GE569_23260 [WWE84445.1]
  GE569_09340 [WWE81715.1]
  GE569_17550 [WWE83178.1]
  GE569_33260 [WWE86284.1]
  GE569_18040 [WWE83830.1]
  GE569_18010 [WWE83829.1]
  GE569_30500 [WWE85777.1]
  GE569_13430 [WWE82459.1]
  GE569_16125 [WWE82927.1]
  GE569_06265 [WWE81169.1]
  GE569_30505 [WWE85778.1]
  GE569_33705 [WWE86369.1]
  GE569_18025 [WWE83264.1]
GT4+GT4
  GE569_18020 [WWE83263.1]
  GE569_32070 [WWE86063.1]
GT5
  GE569_10850 (GlgA) [WWE81994.1]
GT9
  GE569_06015 [WWE81122.1]
  GE569_04525 (WaaF) [WWE80841.1]
  GE569_17530 (WaaC) [WWE83174.1]
GT17
  GE569_19280 [WWE83494.1]
GT19
  GE569_08450 (LpxB) [WWE81566.1]
GT20
  GE569_16135 (OtsA) [WWE82929.1]
  GE569_31090 (OtsA) [WWE85887.1]
  GE569_05660 (OtsA) [WWE81056.1]
  GE569_30055 (OtsA) [WWE85692.1]
GT21
  GE569_15975 [WWE82900.1]
  GE569_32315 [WWE86967.1]
GT28
  GE569_19010 (MurG) [WWE83447.1]
GT30
  GE569_17520 [WWE83172.1]
GT41
  GE569_37040 [WWE87164.1]
  GE569_00770 [WWE80158.1]
  GE569_35840 [WWE86762.1]
GT51
  GE569_34070 (PbpC) [WWE86436.1]
  GE569_18740 (MtgA) [WWE83397.1]
  GE569_20590 [WWE83959.1]
  GE569_19885 [WWE83843.1]
  GE569_25900 [WWE86886.1]
  GE569_08985 [WWE81656.1]
GT83
  GE569_09490 [WWE81745.1]
GT84+GH189+GH94
  GE569_14335 [WWE83786.1]
GT104
  GE569_16250 (EarP) [WWE82946.1]
GT107+GT107
  GE569_18045 (fragment) [WWE83831.1]
GT112
  GE569_34925 [WWE86594.1]
GT119
  GE569_19015 (FtsW) [WWE83448.1]
  GE569_02055 (RodA) [WWE80388.1]
GT121
  GE569_06020 [WWE81123.1]
  GE569_19275 [WWE83493.1]
GT140
  GE569_17940 [WWE83249.1]
GTnc
  GE569_30490 [WWE85775.1]
  GE569_23525 [WWE84496.1]
  GE569_33265 [WWE86285.1]
PL7
  GE569_10160 [WWE81869.1]
  GE569_22880 [WWE84378.1]
  GE569_27940 [WWE85308.1]
CE4
  GE569_08910 (PuuE) [WWE81643.1]
CE9
  GE569_03575 (NagA) [WWE83657.1]
  GE569_08795 [WWE81620.1]
CE11
  GE569_18970 [WWE83440.1]
  GE569_17975 [WWE83256.1]
AA10
  GE569_03825 [WWE80713.1]
CBM5+GH46
  GE569_20390 [WWE83925.1]
CBM12+GH18
  GE569_32280 [WWE86101.1]
CBM12+GH19
  GE569_33580 [WWE86345.1]
CBM48+GH13
  GE569_20550 (GlgX) [WWE83951.1]
  GE569_27590 (GlgX) [WWE86907.1]
  GE569_20545 (GlgB) [WWE83950.1]
CBM50
  GE569_31845 [WWE86019.1]
  GE569_14620 [WWE82650.1]
  GE569_09640 [WWE83723.1]
  GE569_02780 [WWE80524.1]